MapMan bin: Protein homeostasis > protein quality control > ER Quality Control (ERQC) machinery
Species: Marchantia polymorpha
Database: MapMan bin assignment (MapMan store resource 538)
Identifier: 19.1.1
Parent bin: Protein homeostasis > protein quality control
Child terms with annotated genes: Protein homeostasis > protein quality control > ER Quality Control (ERQC) machinery > calnexin/calreticulin chaperone system (6); Protein homeostasis > protein quality control > ER Quality Control (ERQC) machinery > BiP chaperone system (9)

Protein homeostasis > protein quality control > ER Quality Control (ERQC) machinery > calnexin/calreticulin chaperone system (6):
mapoly0010s0002, mapoly0111s0025, mapoly0113s0031, mapoly0114s0016, mapoly0156s0022, mapoly0181s0015

Protein homeostasis > protein quality control > ER Quality Control (ERQC) machinery > BiP chaperone system (9):
- mapoly0003s0020
- mapoly0013s0141
- mapoly0016s0078
- mapoly0055s0055
- mapoly0115s0018
- mapoly0115s0071
- mapoly0124s0025
- mapoly0146s0027
- mapoly0184s0019
